Path2Models BMID000000140760: Pyrimidine metabolism
Organism: Methanosaeta thermophila (strain DSM 6194 / PT)
50 reactions and 67 genes.
The model assigns no subsystems; reactions are grouped by the KEGG pathway of their KEGG reaction, so a group may be only a fragment of its pathway. Arrows are two-way because the pipeline did not curate directions.

- UDP + ADP <-> ATP + UMP(2-) in the intracellular. ATP:UMP phosphotransferase (EC 2.7.4.14, 2.7.4.22, 2.7.4.25, 2.7.4.4), encoded by pyrH or cmk or MetaCyc_GHKI_483_MONOMER or MetaCyc_GHKI_868_MONOMER or MetaCyc_GHKI_1186_MONOMER or MetaCyc_GHKI_1754_MONOMER.
- H2O + UMP(2-) <-> uridine + phosphate in the intracellular. Uridine 5'-monophosphate phosphohydrolase (EC 3.1.3.1, 3.1.3.2, 3.1.3.25, 3.1.3.31, 3.1.3.5, 3.1.4.16), encoded by surE.
- H(+) + H2O + cytidine <-> NH4(+) + uridine in the intracellular. Cytidine aminohydrolase (EC 3.5.4.5), encoded by MetaCyc_GHKI_1512_MONOMER.
- 2 H(+) + CTP(3-) + ADP + phosphate <-> UTP (3-) + NH4(+) + ATP in the intracellular. UTP:ammonia ligase (ADP-forming) (EC 6.3.4.2), encoded by pyrG.
- H(+) + H2O + dCMP(2-) <-> NH4(+) + dUMP in the intracellular. dCMP aminohydrolase (EC 3.5.4.12, 3.5.4.14), encoded by MTHE_RS01305.
- H2O + dUTP(3-) <-> H(+) + diphosphate(3-) + dUMP in the intracellular. dUTP nucleotidohydrolase (EC 3.6.1.19, 3.6.1.23), encoded by MTHE_RS05880 or MTHE_RS08280 or MetaCyc_GHKI_1162_MONOMER.
- dUDP + ADP <-> dUMP + ATP in the intracellular. ATP:dUMP phosphotransferase (EC 2.7.4.14, 2.7.4.22, 2.7.4.25, 2.7.4.4, 2.7.4.9, 2.7.4.-), encoded by tmk.
- (6R)-5,10-methylenetetrahydrofolate + dUMP <-> dTMP + dihydrofolate(2-) in the intracellular. 5,10-Methylenetetrahydrofolate:dUMP C-methyltransferase (EC 2.1.1.45), encoded by MTHE_RS03650 or MetaCyc_GHKI_728_MONOMER.
- dTDP + ADP <-> dTMP + ATP in the intracellular. ATP:dTMP phosphotransferase (EC 2.7.4.12, 2.7.4.9), encoded by tmk or MetaCyc_GHKI_1283_MONOMER.
- H2O + dTMP <-> thymidine + phosphate in the intracellular. Thymidylate 5'-phosphohydrolase (EC 3.1.3.35, 3.1.3.5), encoded by surE.
- thymidine + phosphate <-> thymine + 2-deoxy-alpha-D-ribose 1-phosphate(2-) in the intracellular. thymidine:phosphate deoxy-alpha-D-ribosyltransferase (EC 2.4.2.2, 2.4.2.4), encoded by MTHE_RS02345 or MetaCyc_GHKI_470_MONOMER.
- 2'-deoxyuridine + phosphate <-> uracil + 2-deoxy-alpha-D-ribose 1-phosphate(2-) in the intracellular. deoxyuridine:orthophosphate 2-deoxy-D-ribosyltransferase (EC 2.4.2.1, 2.4.2.2, 2.4.2.23, 2.4.2.4), encoded by MTHE_RS02345.
- H2O + pseudouridine 5'-phosphate(2-) <-> uracil + D-ribose 5-phosphate in the intracellular. uracil hydro-lyase (adding D-ribose 5-phosphate;pseudouridine-5'-phosphate-forming) (EC 3.2.-.-, 4.2.1.70), encoded by MetaCyc_GHKI_1025_MONOMER or MetaCyc_GHKI_1021_MONOMER or MetaCyc_GHKI_1753_MONOMER.
- uracil + 5-phosphoribosyl diphosphate <-> diphosphate(3-) + UMP(2-) in the intracellular. UMP:diphosphate phospho-alpha-D-ribosyltransferase (EC 2.4.2.9), no gene assigned.
- orotate + 5-phosphoribosyl diphosphate <-> diphosphate(3-) + orotidine 5'-phosphate(3-) in the intracellular. Orotidine-5'-phosphate:diphosphate phospho-alpha-D-ribosyl-transferase (EC 2.4.2.10), encoded by MTHE_RS00470 or pyrE or MetaCyc_GHKI_1344_MONOMER.
- H(+) + orotidine 5'-phosphate(3-) <-> CO(2) + UMP(2-) in the intracellular. orotidine-5'-phosphate carboxy-lyase (UMP-forming) (EC 4.1.1.23), encoded by pyrF or MetaCyc_GHKI_645_MONOMER.
- H(+) + diphosphate(3-) + UMP(2-) <-> UTP (3-) + H2O in the intracellular. Uridine triphosphate pyrophosphohydrolase (EC 3.1.3.31, 3.1.4.1, 3.6.1.19, 3.6.1.23, 3.6.1.8, 3.6.1.9), encoded by MTHE_RS08280.
- diphosphate(3-) + A 3'-phosphopolynucleotide <-> UTP (3-) + A 3'-phosphopolynucleotide in the intracellular. UTP:RNA uridylyltransferase (EC 2.7.7.48, 2.7.7.52, 2.7.7.6), encoded by MTHE_RS00025 or MTHE_RS00140 or MTHE_RS00145 or rpoB or MTHE_RS00155 or rpoA2 or MTHE_RS02430 or MTHE_RS02440 or MTHE_RS05190 or MTHE_RS06895 or spt4 or MTHE_RS07090 or MTHE_RS08495.
- A 3'-phosphopolynucleotide + CTP(3-) <-> diphosphate(3-) + A 3'-phosphopolynucleotide in the intracellular. CTP:RNA cytidylyltransferase (DNA-directed) (EC 2.7.7.48, 2.7.7.6), encoded by MTHE_RS00025 or MTHE_RS00140 or MTHE_RS00145 or rpoB or MTHE_RS00155 or rpoA2 or MTHE_RS02430 or MTHE_RS02440 or MTHE_RS05190 or MTHE_RS06895 or spt4 or MTHE_RS07090 or MTHE_RS08495.
- diphosphate(3-) + DNA <-> dCTP(3-) + DNA in the intracellular. Deoxycytidine triphosphate:DNA deoxynucleotidyltransferase (DNA-directed) (EC 2.7.7.7), encoded by MTHE_RS03380 or priL or MTHE_RS06515 or MTHE_RS07290.
- thioredoxin + CTP(3-) <-> thioredoxin disulfide + H2O + dCTP(3-) in the intracellular. 2'-Deoxyuridine 5'-triphosphate:oxydized-thioredoxin 2'-oxidoreductase (EC 1.17.4.2), encoded by nrdD.
- H(+) + ATP + dCDP <-> dCTP(3-) + ADP in the intracellular. ATP:dCDP phosphotransferase (EC 2.7.4.6), encoded by ndk or MetaCyc_GHKI_340_MONOMER.
- thioredoxin + UDP <-> thioredoxin disulfide + H2O + dUDP in the intracellular. 2'-Deoxyuridine 5'-diphosphate:oxidized-thioredoxin 2'-oxidoreductase (EC 1.17.4.1), encoded by MTHE_RS06850.
- H(+) + ATP + dUDP <-> dUTP(3-) + ADP in the intracellular. ATP:dUDP phosphotransferase (EC 2.7.4.6), encoded by ndk.
- thioredoxin disulfide + H2O + dUTP(3-) <-> UTP (3-) + thioredoxin in the intracellular. 2'-Deoxyuridine 5'-triphosphate:oxydized-thioredoxin 2'-oxidoreductase (EC 1.17.4.2), encoded by nrdD.
- H(+) + thioredoxin disulfide + NADPH <-> thioredoxin + NADP(+) in the intracellular. NADPH:oxidized-thioredoxin oxidoreductase (EC 1.6.4.5, 1.8.1.9), encoded by MTHE_RS05990 or MetaCyc_GHKI_1184_MONOMER.
- thioredoxin + CDP <-> thioredoxin disulfide + H2O + dCDP in the intracellular. 2'-Deoxycytidine diphosphate:oxidized-thioredoxin 2'-oxidoreductase (EC 1.17.4.1), encoded by MTHE_RS06850 or MetaCyc_GHKI_1353_MONOMER.
- dCDP + ADP <-> dCMP(2-) + ATP in the intracellular. ATP:dCMP phosphotransferase (EC 2.7.4.14, 2.7.4.25, 2.7.4.-), encoded by cmk or MetaCyc_GHKI_1754_MONOMER.
- H2O + dCMP(2-) <-> 2'-deoxycytidine + phosphate in the intracellular. 2'-Deoxycytidine 5'-monophosphate phosphohydrolase (EC 3.1.3.-, 3.1.3.5), encoded by surE.
- H2O + dCDP <-> H(+) + dCMP(2-) + phosphate in the intracellular. dCDP nucleotidohydrolase (EC 3.6.1.12, 3.6.1.15, 3.6.1.19, 3.6.1.6, 3.6.1.9), encoded by cmk.
- H(+) + UDP + ATP <-> UTP (3-) + ADP in the intracellular. ATP:UDP phosphotransferase (EC 2.7.4.6), encoded by ndk or MetaCyc_GHKI_340_MONOMER.
- 2 H(+) + CTP(3-) + ADP + L-glutamate + phosphate <-> UTP (3-) + H2O + ATP + L-glutamine zwitterion in the intracellular. UTP:L-glutamine amido-ligase (ADP-forming) (EC 6.3.4.2), encoded by pyrG or MetaCyc_GHKI_892_MONOMER.
- H2O + 2 ATP + L-glutamine zwitterion + bicarbonate <-> 2 H(+) + carbamoyl phosphate(2-) + 2 ADP + L-glutamate + phosphate in the intracellular. hydrogen-carbonate:L-glutamine amido-ligase (ADP-forming, carbamate-phosphorylating) (EC 6.3.5.5), encoded by carB or carA or MetaCyc_GHKI_1291_MONOMER or MetaCyc_GHKI_1292_MONOMER.
- H(+) + N-carbamoyl-L-aspartate(2-) + phosphate <-> carbamoyl phosphate(2-) + L-aspartate(1-) in the intracellular. carbamoyl-phosphate:L-aspartate carbamoyltransferase (EC 2.1.3.2), encoded by pyrB or pyrI or MetaCyc_GHKI_1293_MONOMER or MetaCyc_GHKI_1294_MONOMER.
- diphosphate(3-) + DNA <-> dTTP(3-) + DNA in the intracellular. deoxythymidine triphosphate:DNA deoxynucleotidyltransferase (DNA-directed) (EC 2.7.7.7), encoded by MTHE_RS03380 or priL or MTHE_RS06515 or MTHE_RS07290.
- H(+) + dTDP + ATP <-> dTTP(3-) + ADP in the intracellular. ATP:dTDP phosphotransferase (EC 2.7.4.6), encoded by ndk or MetaCyc_GHKI_340_MONOMER.
- H(+) + uridine + GTP <-> H(+) + GDP(2-) + UMP(2-) in the intracellular. GTP:uridine 5'-phosphotransferase (EC 2.7.1.48), encoded by MetaCyc_GHKI_1490_MONOMER.
- H(+) + cytidine + GTP <-> H(+) + GDP(2-) + CMP in the intracellular. GTP:cytidine 5'-phosphotransferase (EC 2.7.1.-, 2.7.1.48), no gene assigned.
- H(+) + ADP + UMP(2-) <-> uridine + ATP in the intracellular. ATP:uridine 5'-phosphotransferase (EC 2.7.1.48), encoded by MetaCyc_GHKI_1490_MONOMER.
- uridine + phosphate <-> uracil + alpha-D-ribose 1-phosphate(2-) in the intracellular. Uridine:phosphate alpha-D-ribosyltransferase (EC 2.4.2.2, 2.4.2.3), no gene assigned.
- H(+) + H2O + cytosine <-> NH4(+) + uracil in the intracellular. Cytosine aminohydrolase (EC 3.5.4.1), no gene assigned.
- orotate + succinate(2-) <-> (S)-dihydroorotate + fumarate(2-) in the intracellular. (S)-dihydroorotate:fumarate oxidoreductase (EC 1.3.98.1), encoded by MTHE_RS02285.
- H2O + (S)-dihydroorotate <-> H(+) + N-carbamoyl-L-aspartate(2-) in the intracellular. (S)-dihydroorotate amidohydrolase (EC 3.5.2.3), encoded by MTHE_RS05800 or MetaCyc_GHKI_1146_MONOMER.
- orotate + a quinol <-> a quinone + (S)-dihydroorotate in the intracellular. (S)-dihydroorotate:quinone oxidoreductase (EC 1.3.5.2), encoded by MTHE_RS02285.
- H(+) + NADH(2-) + orotate <-> (S)-dihydroorotate + NAD(+) in the intracellular. (S)-dihydroorotate:NAD+ oxidoreductase (EC 1.3.1.14, 1.3.3.2, 1.3.99.11), encoded by MTHE_RS02285 or MetaCyc_GHKI_458_MONOMER.
- H(+) + CDP + ATP <-> CTP(3-) + ADP in the intracellular. ATP:CDP phosphotransferase (EC 2.7.4.3, 2.7.4.6), encoded by ndk or MetaCyc_GHKI_340_MONOMER.
- CDP + ADP <-> ATP + CMP in the intracellular. ATP:CMP phosphotransferase (EC 2.7.4.14, 2.7.4.25, 2.7.4.3), encoded by cmk or MetaCyc_GHKI_1754_MONOMER.
- H2O + CMP <-> cytidine + phosphate in the intracellular. Cytidine-5'-monophosphate phosphohydrolase (EC 3.1.3.1, 3.1.3.2, 3.1.3.5), encoded by surE.
- H2O + 5,6-dihydrothymine <-> H(+) + 3-ureido-isobutyrate in the intracellular. 5,6-Dihydrothymine amidohydrolase (EC 3.5.2.2), encoded by MetaCyc_GHKI_179_MONOMER or MetaCyc_GHKI_1445_MONOMER.
- H2O + 5,6-dihydrouracil <-> H(+) + N-carbamoyl-beta-alaninate in the intracellular. 5,6-Dihydrouracil amidohydrolase (EC 3.5.2.2), encoded by MetaCyc_GHKI_179_MONOMER or MetaCyc_GHKI_1445_MONOMER.

Genes: MTHE_RS06850, pyrH, cmk, MetaCyc_GHKI_483_MONOMER, MetaCyc_GHKI_868_MONOMER, MetaCyc_GHKI_1186_MONOMER, MetaCyc_GHKI_1754_MONOMER, carB, carA, MetaCyc_GHKI_1291_MONOMER, MetaCyc_GHKI_1292_MONOMER, pyrB, pyrI, MetaCyc_GHKI_1293_MONOMER, MetaCyc_GHKI_1294_MONOMER, MTHE_RS05800, MetaCyc_GHKI_1146_MONOMER, MTHE_RS02285, MTHE_RS00470, pyrE, MetaCyc_GHKI_1344_MONOMER, MTHE_RS00025, MTHE_RS00140, MTHE_RS00145, rpoB, MTHE_RS00155, rpoA2, MTHE_RS02430, MTHE_RS02440, MTHE_RS05190, MTHE_RS06895, spt4, MTHE_RS07090, MTHE_RS08495, ndk, MetaCyc_GHKI_340_MONOMER, pyrG, MetaCyc_GHKI_892_MONOMER, surE, MTHE_RS05990, MetaCyc_GHKI_1184_MONOMER, nrdD, MetaCyc_GHKI_1353_MONOMER, MTHE_RS03380, priL, MTHE_RS06515, MTHE_RS07290, MTHE_RS01305, MTHE_RS05880, MTHE_RS08280, MetaCyc_GHKI_1162_MONOMER, tmk, MTHE_RS02345, MTHE_RS03650, MetaCyc_GHKI_728_MONOMER, MetaCyc_GHKI_1283_MONOMER, MetaCyc_GHKI_470_MONOMER, pyrF, MetaCyc_GHKI_645_MONOMER, MetaCyc_GHKI_458_MONOMER, MetaCyc_GHKI_1512_MONOMER, MetaCyc_GHKI_1490_MONOMER, MetaCyc_GHKI_1025_MONOMER, MetaCyc_GHKI_1021_MONOMER, MetaCyc_GHKI_1753_MONOMER, MetaCyc_GHKI_179_MONOMER, MetaCyc_GHKI_1445_MONOMER